One subsystem of EMBL GEMs Methyloglobulus morosus KoM1, a genome-scale metabolic model of Methyloglobulus morosus KoM1: 3 reactions and 3 genes.
The model file names no subsystems; reactions are grouped by the subsystem or pathway that their identifiers have in BiGG, VMH, KEGG or MetaCyc, so a group may be only a fragment of its pathway.

- Dihydroxyacetone phosphate => Methylglyoxal + Phosphate in the cytosol. Methylglyoxal synthase (EC 4.2.3.3), spontaneous (no gene).
- Reduced glutathione + Methylglyoxal => (R)-S-Lactoylglutathione in the cytosol. Lactoylglutathione lyase (EC 4.4.1.5), encoded by WP_023493839.1.
- H2O + (R)-S-Lactoylglutathione => Reduced glutathione + H+ + D-Lactate in the cytosol. Hydroxyacylglutathione hydrolase (EC 3.1.2.6), encoded by WP_023494972.1 or WP_023495230.1.

Genes: WP_023494972.1, WP_023495230.1, WP_023493839.1

Subsystem: Methylglyoxal Metabolism